Protein biosynthesis > mRNA quality control > NMD Nonsense-Mediated Decay > eRF1-eRF3 aberrant mRNA detection complex > GTPase component eRF3
Solanum lycopersicum, MapMan bin assignment (PLAZA 5.0)

Identifier: 17.3.2.1.2
Parent bin: Protein biosynthesis > mRNA quality control > NMD Nonsense-Mediated Decay > eRF1-eRF3 aberrant mRNA detection complex

Genes assigned to this bin (1):
- Solyc06g069020.4
